Pathway: Penicillin and cephalosporin biosynthesis - Ornithinimicrobium avium
KEGG pathway orn00311
Organism: Ornithinimicrobium avium (Prokaryotes > Bacteria > Actinomycetota > Ornithinimicrobium)
The steps and any description are KEGG's general ones. This genome's genes are matched to them by orthology.
Only part of this genome's gene assignments is listed here.
Class: Metabolism > Biosynthesis of other secondary metabolites

[Reactions]
* Penicillin => 6-Aminopenicillanate. Penicillin + H2O <=> Carboxylate + 6-Aminopenicillanate (R02170, EC 3.5.1.11). Catalysed by penicillin G amidase: DV701_15075.
